A KEGG organism pathway
Organism: Dickeya zeae (Prokaryotes > Bacteria > Enterobacteria > Dickeya)
The steps and any description are KEGG's general ones. This genome's genes are matched to them by orthology.
Only part of this genome's gene assignments is listed here.

[Reaction sequence 1]
Step 1: Sulfate <=> Adenylyl sulfate. ATP + Sulfate <=> Diphosphate + Adenylyl sulfate (R00529, EC 2.7.7.4). Catalysed by sulfate adenylyltransferase subunit 1: cysN (W909_15895); sulfate adenylyltransferase subunit 2: W909_15900.
Step 2: Adenylyl sulfate => 3'-Phosphoadenylyl sulfate. ATP + Adenylyl sulfate <=> ADP + 3'-Phosphoadenylyl sulfate (R00509, EC 2.7.1.25). Catalysed by adenylylsulfate kinase: W909_15890.
Step 3: 3'-Phosphoadenylyl sulfate => Sulfite. Thioredoxin + 3'-Phosphoadenylyl sulfate <=> Thioredoxin disulfide + Sulfite + Adenosine 3',5'-bisphosphate (R02021, EC 1.8.4.8). Catalysed by phosphoadenosine phosphosulfate reductase: W909_15910.
Step 4: Sulfite <=> Hydrogen sulfide. Hydrogen sulfide + 3 NADP+ + 3 H2O <=> Sulfite + 3 NADPH + 3 H+ (R00858, EC 1.8.1.2). Catalysed by sulfite reductase (NADPH) flavoprotein alpha-component: cysJ (W909_15920).

[Further reactions]
  L-Serine => O-Acetyl-L-serine. L-Serine + Acetyl-CoA <=> O-Acetyl-L-serine + CoA (R00586, EC 2.3.1.30). Catalysed by serine O-acetyltransferase: cysE (W909_00840).
  L-Homoserine => O-Succinyl-L-homoserine. Succinyl-CoA + L-Homoserine <=> CoA + O-Succinyl-L-homoserine (R01777, EC 2.3.1.46). Catalysed by homoserine O-acetyltransferase/O-succinyltransferase: W909_01995; homoserine O-succinyltransferase/O-acetyltransferase: W909_17950.
  Alkanesulfonate => Sulfite. Alkanesulfonate + Reduced FMN + Oxygen <=> Aldehyde + FMN + Sulfite + H2O (R07210, EC 1.14.14.5). Catalysed by FMN reductase: W909_11830.
  Methanesulfonic acid => Sulfite. Methanesulfonic acid + Reduced FMN + Oxygen <=> FMN + Sulfite + H2O + Formaldehyde (R10206, EC 1.14.14.34, 1.14.14.5). Catalysed by FMN reductase: W909_11830.

[Other genes on the map]
  W909_15130: sulfate ABC transporter ATP-binding protein [K02045; EC 7.3.2.3]
  W909_15140: sulfate/thiosulfate transporter subunit [K02046]
  cysW (W909_15135): sulfate/thiosulfate transporter permease subunit [K02047]
  W909_11835: sulfonate ABC transporter substrate-binding protein [K15553]
  ssuC (W909_11845): sulfonate ABC transporter [K15554]
  ssuB (W909_11850): aliphatic sulfonate ABC transporter ATP-binding protein [K15555; EC 7.6.2.14]
  W909_15145: ABC transporter permease [K23163]

This pathway is Sulfur metabolism - Dickeya zeae.
KEGG pathway dzc00920
Class: Metabolism > Energy metabolism

[Modules complete in this genome]
  Cysteine biosynthesis, serine => cysteine (M00021)
  Assimilatory sulfate reduction, sulfate => H2S (M00176)
